Peptidoglycan degradation in Vibrio fortis

Class: Cell wall degradation. Proteins placed by automatic annotation (unreviewed entries).

Member. Genes: mpaA (VFDL14_10175, A0A066UFS4)
  L-alanyl-gamma-D-glutamyl-meso-2,6-diaminopimelate + H2O = L-alanyl-D-glutamate + meso-2,6-diaminopimelate [RHEA:28398]
